Streptomycin biosynthesis in Desulfatibacillum alkenivorans (strain AK-01)
Subsystem of Path2Models BMID000000140925, a genome-scale metabolic model of Desulfatibacillum alkenivorans (strain AK-01). It holds 8 reactions and 14 genes.
The model assigns no subsystems; reactions are grouped by the KEGG pathway of their KEGG reaction, so a group may be only a fragment of its pathway. Arrows are two-way because the pipeline did not curate directions.

1. ATP:D-glucose 6-phosphotransferase (MNXR2720_i), EC 2.7.1.1, 2.7.1.2
   H(+) + beta-D-glucose 6-phosphate(2-) + ADP <-> ATP + D-glucopyranose  (intracellular)
   Genes: Dalk_2708
   KEGG R00299

2. dTDP-6-deoxy-L-talose:NADP+ 4-oxidoreductase (MNXR19172_i), EC 1.1.1.133, 1.1.1.134
   H(+) + dTDP-4-dehydro-6-deoxy-L-mannose(2-) + NADPH <-> NADP(+) + dTDP-6-deoxy-beta-L-mannose  (intracellular)
   Genes: Dalk_2507 or MetaCyc_GHP2_2533_MONOMER
   KEGG R02776, R02777

3. dTDP-4-dehydro-6-deoxy-D-glucose 3,5-epimerase (MNXR20325_i), EC 5.1.3.13
   dTDP-4-dehydro-6-deoxy-L-mannose(2-) <-> dTDP-4-dehydro-6-deoxy-alpha-D-glucose  (intracellular)
   Genes: Dalk_1489 or MetaCyc_GHP2_1504_MONOMER
   KEGG R06514

4. dTDPglucose 4,6-hydro-lyase (MNXR5009_i), EC 4.2.1.46
   H2O + dTDP-4-dehydro-6-deoxy-alpha-D-glucose <-> dTDP-alpha-D-glucose  (intracellular)
   Genes: Dalk_0475 or Dalk_1654 or MetaCyc_GHP2_480_MONOMER
   KEGG R06513

5. dTTP:alpha-D-glucose-1-phosphate thymidylyltransferase (MNXR31449_i), EC 2.7.7.24, 2.7.7.33
   H(+) + diphosphate(3-) + dTDP-alpha-D-glucose <-> H(+) + dTTP(3-) + alpha-D-glucose 1-phosphate(2-)  (intracellular)
   Genes: Dalk_1488 or MetaCyc_GHP2_1503_MONOMER
   KEGG R02328

6. alpha-D-Glucose 1-phosphate 1,6-phosphomutase (MNXR53829_i), EC 5.4.2.2, 5.4.2.5
   beta-D-glucose 6-phosphate(2-) <-> alpha-D-glucose 1-phosphate(2-)  (intracellular)
   Genes: Dalk_1968 or Dalk_2389
   KEGG R08639

7. 1D-myo-inositol-3-phosphate lyase (isomerizing) (MNXR60386_i), EC 5.5.1.4
   beta-D-glucose 6-phosphate(2-) <-> 1D-myo-inositol 3-phosphate(2-)  (intracellular)
   KEGG R07324

8. 1D-myo-Inositol 3-phosphate phosphohydrolase (MNXR3546_i), EC 3.1.3.25
   H2O + 1D-myo-inositol 3-phosphate(2-) <-> myo-inositol + phosphate  (intracellular)
   Genes: Dalk_1246 or MetaCyc_GHP2_1254_MONOMER
   KEGG R01187